Chorismate biosynthesis in Leucothrix arctica

Class: Metabolic intermediate biosynthesis. Proteins placed by automatic annotation (unreviewed entries).

Sub-pathway: chorismate from D-erythrose 4-phosphate and phosphoenolpyruvate
Step 1 of 7: 3-deoxy-7-phosphoheptulonate synthase (EC 2.5.1.54). Genes: DKT75_15495 (A0A317C7S4), DKT75_13055 (A0A317C9P2), DKT75_12225 (A0A317CDZ0)
  D-erythrose 4-phosphate + phosphoenolpyruvate + H2O = 7-phospho-2-dehydro-3-deoxy-D-arabino-heptonate + phosphate [RHEA:14717]
Step 2 of 7: 3-dehydroquinate synthase (EC 4.2.3.4). Genes: aroB (DKT75_03505, A0A317CJL3)
  7-phospho-2-dehydro-3-deoxy-D-arabino-heptonate = 3-dehydroquinate + phosphate [RHEA:21968]
Step 3 of 7: 3-dehydroquinate dehydratase (EC 4.2.1.10). Genes: aroQ (DKT75_16985, A0A317C7E4)
  3-dehydroquinate = 3-dehydroshikimate + H2O [RHEA:21096]
Step 4 of 7: shikimate dehydrogenase (NADP(+)) (EC 1.1.1.25). Genes: aroE (DKT75_02130, A0A317CLA8)
  shikimate + NADP(+) = 3-dehydroshikimate + NADPH + H(+) [RHEA:17737]
Step 5 of 7: shikimate kinase (EC 2.7.1.71). Genes: aroK (DKT75_03500, A0A317CJR6)
  shikimate + ATP = 3-phosphoshikimate + ADP + H(+) [RHEA:13121]
Step 6 of 7: 3-phosphoshikimate 1-carboxyvinyltransferase (EC 2.5.1.19). Genes: aroA (DKT75_00720, A0A317CN56)
  3-phosphoshikimate + phosphoenolpyruvate = 5-O-(1-carboxyvinyl)-3-phosphoshikimate + phosphate [RHEA:21256]
Step 7 of 7: chorismate synthase (EC 4.2.3.5). Genes: aroC (DKT75_14715, A0A317C7D1)
  5-O-(1-carboxyvinyl)-3-phosphoshikimate = chorismate + phosphate [RHEA:21020]
